Predicted complex ACBD7-GJB7-GNAZ-GPRIN1 and others
Organism: Homo sapiens
Complex Portal accession: CPX-24581

Components:
- GNAZ (Guanine nucleotide-binding protein G(z) subunit alpha, UniProt P19086)
- GJB7 (Gap junction beta-7 protein, UniProt Q6PEY0)
- GPRIN1 (G protein-regulated inducer of neurite outgrowth 1, UniProt Q7Z2K8)
- ACBD7 (Acyl-CoA-binding domain-containing protein 7, UniProt Q8N6N7)
- PAG1 (Phosphoprotein associated with glycosphingolipid-enriched microdomains 1, UniProt Q9NWQ8)

hu.MAP: huMAP3_15211.1
Evidence: machine learning method evidence used in automatic assertion (ECO:0008004)